L-homocysteine biosynthesis in Pirellulimonas nuda

Class: Amino-acid biosynthesis. Proteins placed by automatic annotation (unreviewed entries).

Sub-pathway: L-homocysteine from S-adenosyl-L-homocysteine
Step 1 of 1: adenosylhomocysteinase (EC 3.13.2.1). Genes: ahcY (Pla175_45620, A0A518DIC3)
  S-adenosyl-L-homocysteine + H2O = L-homocysteine + adenosine [RHEA:21708]
